2-deoxy-D-ribose 1-phosphate degradation in Oceanobacillus oncorhynchi

Class: Carbohydrate degradation. Proteins placed by automatic annotation (unreviewed entries).

Sub-pathway: D-glyceraldehyde 3-phosphate and acetaldehyde from 2-deoxy-alpha-D-ribose 1-phosphate
Step 2 of 2: deoxyribose-phosphate aldolase (EC 4.1.2.4). Genes: deoC1 (BN997_04128, A0A0A1MFK9)
  2-deoxy-D-ribose 5-phosphate = D-glyceraldehyde 3-phosphate + acetaldehyde [RHEA:12821]
